3',5'-cyclic AMP degradation in Salarias fasciatus

Class: Purine metabolism. Proteins placed by automatic annotation (unreviewed entries).

Sub-pathway: AMP from 3',5'-cyclic AMP
Step 1 of 1: 3',5'-cyclic-AMP phosphodiesterase (EC 3.1.4.53). Genes: LOC115390623 (A0A672GBQ8), ENSSFAG00005008417.1 (A0A672GFM5), pde4a (A0A672H868), pde8b (A0A672HKU8), pde4ca (A0A672IFZ9), LOC115405332 (A0A672IMD6), pde4ba (A0A672JCT6), pde4d (A0A672JCW1)
  3',5'-cyclic AMP + H2O = AMP + H(+) [RHEA:25277]

Not placed at a step:
Other members. Genes: pde8a (A0A672GAP2), pde8b (A0A672HKS3)
